One subsystem of KBase model GCF_000725365.1, a genome-scale metabolic model of Terribacillus saccharophilus: 5 reactions and 3 genes.
The model file names no subsystems; reactions are grouped by the subsystem or pathway that their identifiers have in BiGG, VMH, KEGG or MetaCyc, so a group may be only a fragment of its pathway.

1. galactarate hydro-lyase (5-dehydro-4-deoxy-D-glucarate-forming), EC 4.2.1.42
   D-Mucic acid → H2O + 5-Dehydro-4-deoxy-D-glucarate  (cytosol)
   Genes: garD
   KEGG R05608

2. 5-Dehydro-4-deoxy-D-glucarate hydro-lyase (decarboxylating), EC 4.2.1.41
   H+ + 5-Dehydro-4-deoxy-D-glucarate → H2O + CO2 + 2,5-Dioxopentanoate  (cytosol)
   Genes: kdgD
   KEGG R02279

3. D-glucarate hydro-lyase, EC 4.2.1.40
   D-Glucarate → H2O + 2-Dehydro-3-deoxy-D-glucarate  (cytosol)
   Genes: gudD
   KEGG R08056

4. D-Glucarate hydro-lyase, EC 4.2.1.40
   D-Glucarate → H2O + 5-Dehydro-4-deoxy-D-glucarate  (cytosol)
   Genes: gudD
   KEGG R02752

5. 5-Dehydro-4-deoxy-D-glucarate tartronate-semialdehyde-lyase, EC 4.1.2.20
   Pyruvate + Tartronate semialdehyde → 5-Dehydro-4-deoxy-D-glucarate  (cytosol)
   KEGG R02754

Genes: garD, kdgD, gudD

Subsystem: Ascorbate and aldarate metabolism